Organism: Vanilla planifolia
Source: MapMan bin assignment (PLAZA 5.0)

Genes assigned to this bin (6):
HPP92_021695, HPP92_012683, HPP92_021710, HPP92_012704, HPP92_021693, HPP92_021708

MapMan bin: Lipid metabolism > lipid droplet-associated activities > dehydrogenase (STEROLEOSIN/SLO/HSD)
Identifier: 5.9.4
Parent bin: Lipid metabolism > lipid droplet-associated activities
